Clusters of the STRING functional association network
Organism: Alcaligenes faecalis

Isochorismatase family, and Alpha/beta hydrolase fold: ALO38211.1, ALO38537.1, ALO38697.1, ALO38698.1, ALO40375.1, maiA-2, ALO39377.1, ALO39378.1, ALO39379.1, ALO39380.1, ALO39415.1, ALO39416.1, ALO39417.1
Nicotinate and nicotinamide metabolism: ALO38697.1, ALO38698.1, ALO40375.1, maiA-2, ALO39415.1, ALO39416.1, ALO39417.1
Mixed, incl. AAA domain, and ParB/Sulfiredoxin: mnmE, gidA, rsmG, ALO38726.1, ALO38727.1
Mixed, incl. Tetratricopeptide repeat, and Flavin reductase like domain: ALO37461.1, ALO37462.1, ALO40252.1, ALO37463.1, ALO37464.1
Mixed, incl. PsrA, tetracyclin repressor-like, C-terminal domain, and Ornithine cyclodeaminase, N-terminal: ALO38694.1, ALO38695.1, ALO38704.1, ALO38705.1, ALO38706.1
Mixed, incl. Purine nucleobase metabolic process, and [2Fe-2S]-binding: xdhA, xdhB, xdhC, guaD, puuE, uraH, ALO37139.1, uraD, allA, ALO40321.1, ALO40435.1, ALO39357.1, ALO39358.1, ALO39359.1, ALO39360.1, ALO39361.1, ALO39386.1, ALO39387.1, ALO39388.1, ALO39393.1, ALO39412.1, ALO39413.1, ALO39414.1, ALO39419.1, ALO39641.1, ALO39925.1
Mixed, incl. Aldehyde oxidase/xanthine dehydrogenase, a/b hammerhead, and Furfural degradation: ALO40435.1, ALO39357.1, ALO39358.1, ALO39359.1, ALO39360.1, ALO39361.1, ALO39386.1, ALO39387.1, ALO39388.1, ALO39393.1, ALO39412.1, ALO39413.1, ALO39414.1, ALO39419.1, ALO39925.1
Mixed, incl. XdhC- CoxI, and Carbon monoxide dehydrogenase subunit G: ALO39386.1, ALO39387.1, ALO39388.1, ALO39393.1, ALO39419.1
Mixed, incl. Furfural degradation, and Polycyclic aromatic hydrocarbon degradation: ALO40435.1, ALO39357.1, ALO39358.1, ALO39359.1, ALO39360.1, ALO39361.1
Aldehyde oxidase/xanthine dehydrogenase, and Purine nucleobase metabolic process: xdhA, xdhB, xdhC, guaD, puuE, uraH, ALO37139.1, uraD
Mixed, incl. Sulfur metabolism, and Anion transmembrane transport: ALO37268.1, ALO37288.1, ALO37289.1, nadX, ALO37291.1, ALO37292.1, ALO37293.1, ALO40233.1, ALO37294.1, ALO40234.1, ALO40295.1, ALO37894.1, ALO40296.1, ALO38377.1, ALO38378.1, ALO38379.1, ALO38380.1, ALO38381.1, ALO38382.1, ALO38383.1, ALO38384.1, ALO38410.1, ALO38411.1, ALO38412.1, ALO40337.1, msuE, ssuD, ALO38582.1, ALO40360.1, ALO38583.1, ALO38584.1, ALO40361.1, ALO38585.1, ALO40363.1, ALO38587.1, ALO38745.1, ALO38746.1, ALO38747.1, ALO38748.1, ALO40377.1, ALO38784.1, ALO38785.1, ALO40401.1, ALO39022.1, ALO39023.1, ALO39024.1, ALO39025.1, ALO39086.1, ALO40407.1, ALO40408.1, tauA, tauB, ALO40455.1, fabG-3, ALO40069.1
Mixed, incl. Sulfur metabolism, and Anion transmembrane transport: ALO37268.1, ALO37288.1, ALO37289.1, nadX, ALO37291.1, ALO37292.1, ALO37293.1, ALO40233.1, ALO37294.1, ALO40234.1, ALO40295.1, ALO37894.1, ALO40296.1, ALO38377.1, ALO38378.1, ALO38379.1, ALO38380.1, ALO38381.1, ALO38382.1, ALO38383.1, ALO38384.1, ALO38410.1, ALO38411.1, ALO38412.1, ALO40337.1, ALO38745.1, ALO38746.1, ALO38747.1, ALO38748.1, ALO40377.1, ALO40401.1, ALO39022.1, ALO39023.1, ALO39024.1, ALO39025.1, ALO39086.1, ALO40407.1, ALO40408.1, tauA, tauB, ALO40455.1
Mixed, incl. Sulfur metabolism, and Anion transmembrane transport: ALO37268.1, ALO40295.1, ALO37894.1, ALO40296.1, ALO38377.1, ALO38378.1, ALO38379.1, ALO38380.1, ALO38381.1, ALO38382.1, ALO38383.1, ALO38384.1, ALO38410.1, ALO38411.1, ALO38412.1, ALO40337.1, ALO38745.1, ALO38746.1, ALO38747.1, ALO38748.1, ALO40377.1, ALO40401.1, ALO39022.1, ALO39023.1, ALO39024.1, ALO39025.1, ALO39086.1, ALO40407.1, ALO40408.1, tauA, tauB, ALO40455.1
Mixed, incl. Sulfur metabolism, and NMT1/THI5 like: ALO37268.1, ALO40295.1, ALO37894.1, ALO40296.1, ALO38410.1, ALO38411.1, ALO38412.1, ALO40337.1, ALO38745.1, ALO38746.1, ALO38747.1, ALO38748.1, ALO40377.1, ALO40401.1, ALO39022.1, ALO39023.1, ALO39024.1, ALO39025.1, ALO39086.1, ALO40407.1, ALO40408.1, tauA, tauB, ALO40455.1
Mixed, incl. NMT1/THI5 like, and Alkanesulfonate transmembrane transporter activity: ALO37268.1, ALO40295.1, ALO37894.1, ALO40296.1, ALO38410.1, ALO38411.1, ALO38412.1, ALO40337.1, ALO38745.1, ALO38746.1, ALO38747.1, ALO38748.1, ALO40377.1, ALO39086.1, ALO40407.1, ALO40408.1, tauA, tauB, ALO40455.1
Mixed, incl. Alkanesulfonate transmembrane transporter activity, and NMT1/THI5 like: ALO37268.1, ALO40295.1, ALO37894.1, ALO40296.1, ALO38410.1, ALO38411.1, ALO38412.1, ALO40337.1, ALO39086.1, ALO40407.1, ALO40408.1, tauA, tauB, ALO40455.1
Mixed, incl. Alkanesulfonate transmembrane transporter activity, and Response to starvation: ALO37268.1, ALO38410.1, ALO38411.1, ALO38412.1, ALO40337.1, tauA, tauB, ALO40455.1
Mixed, incl. NMT1/THI5 like, and Alkanesulfonate transmembrane transporter activity: ALO40295.1, ALO37894.1, ALO40296.1, ALO39086.1, ALO40407.1, ALO40408.1
Mixed, incl. Alkylhydroperoxidase AhpD core, and NMT1/THI5 like: ALO38745.1, ALO38746.1, ALO38747.1, ALO38748.1, ALO40377.1
Mixed, incl. Menaquinone metabolic process, and Protein of unknown function DUF474: ALO40401.1, ALO39022.1, ALO39023.1, ALO39024.1, ALO39025.1
Mixed, incl. Dihydroorotase activity, and Amidase, carbamoylase-type: ALO38377.1, ALO38378.1, ALO38379.1, ALO38380.1, ALO38381.1, ALO38382.1, ALO38383.1, ALO38384.1
Mixed, incl. Homoserine dehydrogenase, NAD binding domain, and Acetolactate synthase complex: ALO37288.1, nadX, ALO37291.1, ALO37292.1, ALO40234.1
Mixed, incl. tRNA threonylcarbamoyladenosine modification, and AAA domain: tsaD, ALO37421.1, ALO37849.1, tsaE, ALO38013.1, map-2, ALO38051.1, miaB, ALO38053.1, ybeY, ALO38055.1, lnt
Luciferase-like domain, and Acyl-CoA dehydrogenase, C-terminal domain: msuE, ssuD, ALO38582.1, ALO40361.1, ALO38585.1, ALO40363.1, ALO38587.1, ALO38784.1, ALO38785.1, fabG-3, ALO40069.1
Sulphate-starvation-induced SfnB, and Amidohydrolase: msuE, ssuD, ALO38582.1, ALO40363.1, ALO38587.1
Mixed, incl. AAA domain, and TRAM domain: miaB, ALO38053.1, ybeY, ALO38055.1, lnt
Mixed, incl. Flavin reductase like domain, and Protein homotetramerization: ALO40205.1, ALO37152.1, ALO38607.1, ALO38832.1, ALO38833.1, ALO38834.1
Mixed, incl. Solute binding protein, TakP-like, and C4-dicarboxylate transport: ALO36961.1, ALO36962.1, ALO37763.1, ALO37764.1, ALO37765.1, ALO37912.1, ALO37913.1, ALO37914.1, ALO38658.1, ALO38664.1, ALO38665.1, ALO39262.1, ALO39385.1, ALO39389.1, ALO39390.1, ALO39391.1, ALO39392.1, ALO40438.1, ALO39611.1, ALO39612.1, ALO39613.1
Solute binding protein, TakP-like, and C4-dicarboxylate transport: ALO36961.1, ALO36962.1, ALO37763.1, ALO37764.1, ALO37765.1, ALO38658.1, ALO38664.1, ALO38665.1, ALO39262.1, ALO39611.1, ALO39612.1, ALO39613.1
Solute binding protein, TakP-like, and C4-dicarboxylate transport: ALO38658.1, ALO38664.1, ALO38665.1, ALO39611.1, ALO39612.1, ALO39613.1
Mixed, incl. Alpha-keto acid binding periplasmic protein, and NMT1/THI5 family: ALO39385.1, ALO39389.1, ALO39390.1, ALO39391.1, ALO39392.1, ALO40438.1
NlpA lipoprotein, and NIL domain: ALO37953.1, ALO37954.1, metN, ALO40362.1, ALO38586.1
Mixed, incl. ArsC family, and Thioredoxin: arsC, ALO37673.1, ALO39275.1, ALO39276.1, arsH, arsC-2, ALO39280.1, ALO39281.1, ALO39793.1, ALO39794.1, ALO40475.1, ALO39795.1, ALO39796.1, ALO40139.1
Mixed, incl. ArsC family, and Thioredoxin: arsC, ALO37673.1, arsH, arsC-2, ALO39280.1, ALO39281.1, ALO40139.1
Mixed, incl. AmiS/UreI transporter, and Bile acid:sodium symporter/arsenical resistance protein Acr3: ALO39793.1, ALO39794.1, ALO40475.1, ALO39795.1, ALO39796.1
Mixed, incl. Carbohydrate binding, and TRAP transporter large membrane protein DctM: ALO36876.1, ALO36877.1, ALO36878.1, ALO36940.1, ALO36941.1, ALO40209.1, ALO36942.1, ALO37727.1, ALO37728.1, ALO37729.1, ALO37730.1, ALO37731.1, ALO37732.1, ALO37733.1, ALO37734.1, ALO37768.1, ALO37769.1, ALO40281.1, ALO37770.1, ALO37771.1, ALO37772.1, ALO37773.1, ALO40282.1, ALO38068.1, ALO38070.1, ALO38071.1, ALO38072.1, ALO38299.1, ALO38300.1, ALO38301.1, ALO40343.1, ALO38466.1, ALO38467.1, ALO38468.1, ALO38469.1, ALO38471.1, ALO38509.1, ALO38510.1, ALO38511.1, ALO38538.1, ALO38539.1, ALO38540.1, ALO38564.1, ALO38565.1, ALO40357.1, ALO38568.1, ALO38569.1, ALO38570.1, ALO38615.1, ALO38616.1, ALO38617.1, ALO38681.1, ALO38682.1, ALO38683.1, ALO38684.1, ALO39603.1, ALO39604.1, ALO39605.1
Mixed, incl. Carbohydrate binding, and TRAP transporter large membrane protein DctM: ALO36876.1, ALO36877.1, ALO36878.1, ALO36940.1, ALO36941.1, ALO40209.1, ALO36942.1, ALO37727.1, ALO37728.1, ALO37729.1, ALO37730.1, ALO37731.1, ALO37732.1, ALO37733.1, ALO37734.1, ALO37768.1, ALO37769.1, ALO40281.1, ALO37770.1, ALO37771.1, ALO37772.1, ALO37773.1, ALO40282.1, ALO38070.1, ALO38071.1, ALO38072.1, ALO38299.1, ALO38300.1, ALO38301.1, ALO38509.1, ALO38510.1, ALO38511.1, ALO38538.1, ALO38539.1, ALO38540.1, ALO38564.1, ALO38565.1, ALO40357.1, ALO38568.1, ALO38569.1, ALO38570.1, ALO38615.1, ALO38616.1, ALO38617.1, ALO38681.1, ALO38682.1, ALO38683.1, ALO38684.1, ALO39603.1, ALO39604.1, ALO39605.1
Mixed, incl. Carbohydrate binding, and TRAP transporter large membrane protein DctM: ALO36876.1, ALO36877.1, ALO36878.1, ALO36940.1, ALO36941.1, ALO40209.1, ALO36942.1, ALO37768.1, ALO37769.1, ALO40281.1, ALO37770.1, ALO37771.1, ALO37772.1, ALO37773.1, ALO40282.1, ALO38070.1, ALO38071.1, ALO38072.1, ALO38299.1, ALO38300.1, ALO38301.1, ALO38509.1, ALO38510.1, ALO38511.1, ALO38538.1, ALO38539.1, ALO38540.1, ALO38564.1, ALO38565.1, ALO40357.1, ALO38568.1, ALO38569.1, ALO38570.1, ALO38615.1, ALO38616.1, ALO38617.1, ALO38681.1, ALO38682.1, ALO38683.1, ALO38684.1, ALO39603.1, ALO39604.1, ALO39605.1
Carbohydrate binding, and C4-dicarboxylate transport: ALO36876.1, ALO36877.1, ALO36878.1, ALO36940.1, ALO36941.1, ALO40209.1, ALO36942.1, ALO38070.1, ALO38071.1, ALO38072.1, ALO38299.1, ALO38300.1, ALO38301.1, ALO38509.1, ALO38510.1, ALO38511.1, ALO38538.1, ALO38539.1, ALO38540.1, ALO38564.1, ALO38565.1, ALO40357.1, ALO38568.1, ALO38569.1, ALO38570.1, ALO38615.1, ALO38616.1, ALO38617.1, ALO38681.1, ALO38682.1, ALO38683.1, ALO38684.1, ALO39603.1, ALO39604.1, ALO39605.1
Mixed, incl. TRAP transporter solute receptor, DctP family, and C4-dicarboxylate transport: ALO36876.1, ALO36877.1, ALO36878.1, ALO36940.1, ALO36941.1, ALO40209.1, ALO36942.1, ALO38070.1, ALO38071.1, ALO38072.1, ALO38299.1, ALO38300.1, ALO38301.1, ALO38538.1, ALO38539.1, ALO38540.1, ALO38564.1, ALO38565.1, ALO40357.1, ALO38568.1, ALO38569.1, ALO38570.1, ALO39603.1, ALO39604.1, ALO39605.1
